Organism: Pseudazoarcus pumilus SY39, genome GCF_002872475.1 (Betaproteobacteria); 10 of 10 orthologous groups of one pathway present.

- PyrB, Asparta (COG0540; Hte carbamoyltransferase, catalytic subunit): C0099_RS02675 (WP_102246019.1, 318 aa)
- PyrC, Dihydroorotase (COG0418; EC 3.5.2.3): C0099_RS12330 (WP_102247692.1, 347 aa)
- AllB, Dihydroorotase (COG0044; EC 3.5.2.3): C0099_RS02670 (WP_102246018.1, 425 aa), C0099_RS14925 (WP_102248163.1, 479 aa)
- PyrD, Dihydroorotate dehydrogenase (COG0167; EC 1.3.5.2): C0099_RS08325 (WP_102247006.1, 345 aa)
- PyrE, Orotate phosphoribosyltransferase (COG0461; EC 2.4.2.10): C0099_RS13910 (WP_102247978.1, 215 aa)
- PyrF, Orotidine-5'-phosphate decarboxylase (COG0284; EC 4.1.1.23): C0099_RS00615 (WP_102245641.1, 270 aa)
- Adk, Adenylate kinase (COG0563; EC 2.7.4.3): C0099_RS05340 (WP_102246482.1, 217 aa)
- PyrH, Uridylate kinase (COG0528; EC 2.7.4.22): C0099_RS07450 (WP_102246849.1, 238 aa)
- Ndk, Nucleoside diphosphate kinase (COG0105; EC 2.7.4.6): C0099_RS03470 (WP_102246153.1, 141 aa)
- PyrG, CTP synthase (UTP-ammonia lyase) (COG0504; EC 6.3.4.2): C0099_RS09165 (WP_102247157.1, 545 aa)

Pathway or system: Pyrimidine biosynthesis.
